A KEGG organism pathway
Organism: Nannocystis pusilla (Prokaryotes > Bacteria > Myxococcota > Nannocystis)
The steps and any description are KEGG's general ones. This genome's genes are matched to them by orthology.
Only part of this genome's gene assignments is listed here.

## Reactions
* Pantetheine 4'-phosphate <=> Dephospho-CoA. Dephospho-CoA + H2O <=> Pantetheine 4'-phosphate + AMP (R03036, EC 3.6.1.9). Catalysed by nucleoside triphosphate diphosphatase: mazG (ACN3NA_26740).

This pathway is Pantothenate and CoA biosynthesis - Nannocystis pusilla.
KEGG pathway npb00770
Class: Metabolism > Metabolism of cofactors and vitamins
